Organism: Piliocolobus tephrosceles. Proteins placed by automatic annotation (unreviewed entries).

Sub-pathway: L-kynurenine from L-tryptophan
Step 1 of 2: tryptophan 2,3-dioxygenase (EC 1.13.11.11). Genes: TDO2 (A0A8C9GMZ0)
  L-tryptophan + O2 = N-formyl-L-kynurenine [RHEA:24536]
Step 2 of 2: arylformamidase (EC 3.5.1.9). Genes: AFMID (A0A8C9IJJ4)
  N-formyl-L-kynurenine + H2O = L-kynurenine + formate + H(+) [RHEA:13009]

Pathway: L-tryptophan degradation via kynurenine pathway (amino-acid degradation) in Piliocolobus tephrosceles.
